# Mismatch repair - Hymenobacter yonginensis
KEGG pathway hyk03430
Organism: Hymenobacter yonginensis (Prokaryotes > Bacteria > Bacteroidota > Hymenobacter)
Projected from a reference pathway through KEGG orthologs, so not all of it need apply to this organism.
Class: Genetic Information Processing > Replication and repair

[Genes]
* mutS (O9Z63_14910): DNA mismatch repair protein MutS [K03555]
* O9Z63_09295: Smr/MutS family protein [K07456]
* mutL (O9Z63_01875): DNA mismatch repair endonuclease MutL [K03572]
* O9Z63_05670: UvrD-helicase domain-containing protein [K03657; EC 5.6.2.4]
* O9Z63_09885: AAA family ATPase [K03657; EC 5.6.2.4]
* xseA (O9Z63_02285): exodeoxyribonuclease VII large subunit [K03601; EC 3.1.11.6]
* xseB (O9Z63_02280): exodeoxyribonuclease VII small subunit [K03602; EC 3.1.11.6]
* recJ (O9Z63_17415): single-stranded-DNA-specific exonuclease RecJ [K07462; EC 3.1.-.-]
* O9Z63_19680: single-stranded DNA-binding protein [K03111]
* dnaE (O9Z63_12840): DNA polymerase III subunit alpha [K02337; EC 2.7.7.7]
* dnaN (O9Z63_05130): DNA polymerase III subunit beta [K02338; EC 2.7.7.7]
* dnaX (O9Z63_00690): DNA polymerase III subunit gamma/tau [K02343; EC 2.7.7.7]
* holA (O9Z63_07120): DNA polymerase III subunit delta [K02340; EC 2.7.7.7]
* O9Z63_13360: DNA polymerase III subunit delta [K02341; EC 2.7.7.7]
* O9Z63_06845: exonuclease domain-containing protein [K02342; EC 2.7.7.7]
* ligA (O9Z63_06475): NAD-dependent DNA ligase LigA [K01972; EC 6.5.1.2]
* O9Z63_14655: DNA adenine methylase [K06223; EC 2.1.1.72]
